Bipolaris_sorokiniana_COBRApy_compatible (JorgeAEP/JorgeEspejel_MasterThesis): Isoflavonoid biosynthesis
Organism: Bipolaris sorokiniana
18 reactions and 8 genes.

1. formononetin,[reduced NADPH---hemoprotein reductase]:oxygen oxidoreductase (3'-hydroxylating), EC 1.14.14.88
   Oxygen + Formononetin + [Reduced NADPH---hemoprotein reductase] <=> H2O + Calycosin + [Oxidized NADPH---hemoprotein reductase]  (system)
   Genes: COCSADRAFT_90707 or COCSADRAFT_241315 or COCSADRAFT_27267
   Note: Included by getKEGGModelForOrganism (using HMMs)

2. (6aR,11aR)-3,9-dihydroxypterocarpan,[reduced NADPH---hemoprotein reductase]:oxygen oxidoreductase (6a-hydroxylating), EC 1.14.14.93
   Oxygen + [Reduced NADPH---hemoprotein reductase] + 3,9-Dihydroxypterocarpan <=> H2O + 3,6,9-Trihydroxypterocarpan + [Oxidized NADPH---hemoprotein reductase]  (system)
   Genes: COCSADRAFT_90707 or COCSADRAFT_241315
   Note: Included by getKEGGModelForOrganism (using HMMs)

3. formononetin,[reduced NADPH---hemoprotein reductase]:oxygen oxidoreductase (2'-hydroxylating), EC 1.14.14.89, 1.14.14.90
   Oxygen + Formononetin + [Reduced NADPH---hemoprotein reductase] <=> H2O + 2'-Hydroxyformononetin + [Oxidized NADPH---hemoprotein reductase]  (system)
   Genes: COCSADRAFT_90707 or COCSADRAFT_144700 or COCSADRAFT_81362 or COCSADRAFT_241315 or COCSADRAFT_170769 or COCSADRAFT_38535 or COCSADRAFT_27267
   Note: Included by getKEGGModelForOrganism (using HMMs)

4. daidzein,[reduced NADPH---hemoprotein reductase]:oxygen oxidoreductase (2'-hydroxylating), EC 1.14.14.90
   Oxygen + [Reduced NADPH---hemoprotein reductase] + Daidzein <=> H2O + 2'-Hydroxydaidzein + [Oxidized NADPH---hemoprotein reductase]  (system)
   Genes: COCSADRAFT_90707 or COCSADRAFT_144700 or COCSADRAFT_81362 or COCSADRAFT_241315 or COCSADRAFT_170769 or COCSADRAFT_38535 or COCSADRAFT_27267
   Note: Included by getKEGGModelForOrganism (using HMMs)

5. 6,7,4'-trihydroxyflavanone,[reduced NADPH---hemoprotein reductase]:oxygen oxidoreductase (hydroxylating, aryl migration), EC 1.14.14.87
   Oxygen + [Reduced NADPH---hemoprotein reductase] + 6,7,4'-Trihydroxyflavanone <=> H2O + [Oxidized NADPH---hemoprotein reductase] + 2,6,7,4'-Tetrahydroxyisoflavanone  (system)
   Genes: COCSADRAFT_90707 or COCSADRAFT_81362 or COCSADRAFT_241315
   Note: Included by getKEGGModelForOrganism (using HMMs)

6. pseudobaptigenin,[reduced NADPH---hemoprotein reductase]:oxygen oxidoreductase (2'-hydroxylating), EC 1.14.14.90
   Oxygen + [Reduced NADPH---hemoprotein reductase] + Pseudobaptigenin <=> H2O + [Oxidized NADPH---hemoprotein reductase] + 2',7-Dihydroxy-4',5'-methylenedioxyisoflavone  (system)
   Genes: COCSADRAFT_90707 or COCSADRAFT_144700 or COCSADRAFT_81362 or COCSADRAFT_241315 or COCSADRAFT_170769 or COCSADRAFT_38535 or COCSADRAFT_27267
   Note: Included by getKEGGModelForOrganism (using HMMs)

7. liquiritigenin,[reduced NADPH---hemoprotein reductase]:oxygen oxidoreductase (hydroxylating, aryl migration), EC 1.14.14.87
   Oxygen + [Reduced NADPH---hemoprotein reductase] + Liquiritigenin <=> H2O + [Oxidized NADPH---hemoprotein reductase] + 2,7,4'-Trihydroxyisoflavanone  (system)
   Genes: COCSADRAFT_90707 or COCSADRAFT_81362 or COCSADRAFT_241315
   Note: Included by getKEGGModelForOrganism (using HMMs)

8. naringenin,[reduced NADPH---hemoprotein reductase]:oxygen oxidoreductase (hydroxylating, aryl migration), EC 1.14.14.87
   Oxygen + Naringenin + [Reduced NADPH---hemoprotein reductase] <=> H2O + [Oxidized NADPH---hemoprotein reductase] + 2-Hydroxy-2,3-dihydrogenistein  (system)
   Genes: COCSADRAFT_90707 or COCSADRAFT_81362 or COCSADRAFT_241315
   Note: Included by getKEGGModelForOrganism (using HMMs)

9. naringenin,[reduced NADPH---hemoprotein reductase]:oxygen oxidoreductase (apigenin-forming), EC 1.14.19.76
   Oxygen + Naringenin + [Reduced NADPH---hemoprotein reductase] <=> 2 H2O + Apigenin + [Oxidized NADPH---hemoprotein reductase]  (system)
   Genes: COCSADRAFT_90707 or COCSADRAFT_144700 or COCSADRAFT_81362 or COCSADRAFT_241315
   Note: Included by getKEGGModelForOrganism (using HMMs)

10. 2-hydroxy-2,3-dihydrogenistein hydro-lyase (genistein-forming), EC 4.2.1.105
   2-Hydroxy-2,3-dihydrogenistein <=> H2O + Genistein  (system)

11. genistein,[reduced NADPH---hemoprotein reductase]:oxygen oxidoreductase (2'-hydroxylating), EC 1.14.14.90
   Oxygen + [Reduced NADPH---hemoprotein reductase] + Genistein => H2O + [Oxidized NADPH---hemoprotein reductase] + 2'-Hydroxygenistein  (system)
   Genes: COCSADRAFT_90707 or COCSADRAFT_144700 or COCSADRAFT_81362 or COCSADRAFT_241315 or COCSADRAFT_170769 or COCSADRAFT_38535 or COCSADRAFT_27267
   Note: Included by getKEGGModelForOrganism (using HMMs)

12. S-adenosyl-L-methionine: genistein 4'-O-methyltransferase, EC 2.1.1.46
   S-Adenosyl-L-methionine + Genistein <=> S-Adenosyl-L-homocysteine + Biochanin A  (system)

13. biochanin A,[reduced NADPH---hemoprotein reductase]:oxygen oxidoreductase (2'-hydroxylating), EC 1.14.14.90
   Oxygen + Biochanin A + [Reduced NADPH---hemoprotein reductase] => H2O + [Oxidized NADPH---hemoprotein reductase] + 2'-Hydroxybiochanin A  (system)
   Genes: COCSADRAFT_90707 or COCSADRAFT_144700 or COCSADRAFT_81362 or COCSADRAFT_241315 or COCSADRAFT_170769 or COCSADRAFT_38535 or COCSADRAFT_27267
   Note: Included by getKEGGModelForOrganism (using HMMs)

14. biochanin A,[reduced NADPH---hemoprotein reductase]:oxygen oxidoreductase (3'-hydroxylating), EC 1.14.14.88
   Oxygen + Biochanin A + [Reduced NADPH---hemoprotein reductase] => H2O + [Oxidized NADPH---hemoprotein reductase] + Pratensein  (system)
   Genes: COCSADRAFT_90707 or COCSADRAFT_241315 or COCSADRAFT_27267
   Note: Included by getKEGGModelForOrganism (using HMMs)

15. UDP-glucose:isoflavone 7-O-beta-D-glucosyltransferase, EC 2.4.1.170
   UDP-glucose + Genistein => UDP + Genistin  (system)

16. rxn07525, EC 1.14.13.-
   NADPH + Oxygen + H+ + Liquiritigenin <=> H2O + NADP+ + 6,7,4'-Trihydroxyflavanone  (system)
   Genes: COCSADRAFT_90707 or COCSADRAFT_144700 or COCSADRAFT_81362 or COCSADRAFT_241315
   Note: Included by getKEGGModelForOrganism (using HMMs)

17. (3R,4R)-4'-methoxyisoflavan-2',4,7-triol:NADP+ 4-oxidoreductase, EC 1.1.1.348
   NADPH + H+ + (-)-Vestitone <=> NADP+ + 7,2'-Dihydroxy-4'-methoxy-isoflavanol  (system)
   Genes: COCSADRAFT_97874
   Note: Included by getKEGGModelForOrganism (using HMMs)

18. liquiritigenin,[reduced NADPH---hemoprotein reductase]:oxygen oxidoreductase (7,4'-dihydroxyflavone-forming), EC 1.14.19.76
   Oxygen + [Reduced NADPH---hemoprotein reductase] + Liquiritigenin => 2 H2O + [Oxidized NADPH---hemoprotein reductase] + 7,4'-Dihydroxyflavone  (system)
   Genes: COCSADRAFT_90707 or COCSADRAFT_144700 or COCSADRAFT_81362 or COCSADRAFT_241315
   Note: Included by getKEGGModelForOrganism (using HMMs)

Genes: COCSADRAFT_90707, COCSADRAFT_241315, COCSADRAFT_27267, COCSADRAFT_144700, COCSADRAFT_81362, COCSADRAFT_170769, COCSADRAFT_38535, COCSADRAFT_97874